One subsystem of EMBL GEMs Zooshikella ganghwensis DSM 15267, a genome-scale metabolic model of Zooshikella ganghwensis DSM 15267: 6 reactions and 6 genes.
The model file names no subsystems; reactions are grouped by the subsystem or pathway that their identifiers have in BiGG, VMH, KEGG or MetaCyc, so a group may be only a fragment of its pathway.

1. Isocitrate lyase, EC 4.1.3.1
   Isocitrate → Glyoxylate + Succinate  (cytosol)
   Genes: WP_027706844.1

2. Malate synthase, EC 2.3.3.9
   Acetyl-CoA + Glyoxylate + H2O → Coenzyme A + H+ + L-Malate  (cytosol)
   Genes: WP_027706842.1

3. Malic enzyme (NAD), EC 1.1.1.39
   L-Malate + Nicotinamide adenine dinucleotide → CO2 + Nicotinamide adenine dinucleotide - reduced + Pyruvate  (cytosol)
   Genes: WP_027707053.1

4. Inorganic diphosphatase, EC 3.6.1.1
   H2O + Diphosphate → H+ + 2 Phosphate  (cytosol)
   Genes: WP_027709997.1

5. Phosphoenolpyruvate carboxylase, EC 4.1.1.31
   CO2 + H2O + Phosphoenolpyruvate → H+ + Oxaloacetate + Phosphate  (cytosol)
   Genes: WP_027706940.1

6. Phosphoenolpyruvate carboxykinase, EC 4.1.1.49
   ATP + Oxaloacetate → ADP + CO2 + Phosphoenolpyruvate  (cytosol)
   Genes: WP_038290508.1

Genes: WP_027706844.1, WP_027706842.1, WP_027707053.1, WP_027709997.1, WP_027706940.1, WP_038290508.1

Subsystem: Anaplerotic Reactions